# Thiamine metabolism - Virgibacillus sp. 6R
KEGG pathway vig00730
Organism: Virgibacillus sp. 6R (Prokaryotes > Bacteria > Bacilli > Virgibacillus)
The steps and any description are KEGG's general ones. This genome's genes are matched to them by orthology.
Class: Metabolism > Metabolism of cofactors and vitamins

[Thiamine salvage pathway, HMP/HET => TMP (module M00899, complete in this genome)]
1) 5-(2-Hydroxyethyl)-4-methylthiazole => 4-Methyl-5-(2-phosphooxyethyl)thiazole. ATP + 5-(2-Hydroxyethyl)-4-methylthiazole <=> ADP + 4-Methyl-5-(2-phosphooxyethyl)thiazole (R04448, EC 2.7.1.50). Catalysed by hydroxyethylthiazole kinase: BKP57_13910.
2) New starting compound: 4-Amino-5-hydroxymethyl-2-methylpyrimidine => 4-Amino-2-methyl-5-(phosphooxymethyl)pyrimidine. ATP + 4-Amino-5-hydroxymethyl-2-methylpyrimidine <=> ADP + 4-Amino-2-methyl-5-(phosphooxymethyl)pyrimidine (R03471, EC 2.7.1.49). Catalysed by hydroxymethylpyrimidine/phosphomethylpyrimidine kinase: BKP57_13915.
3) 4-Amino-2-methyl-5-(phosphooxymethyl)pyrimidine => 4-Amino-5-hydroxymethyl-2-methylpyrimidine diphosphate. ATP + 4-Amino-2-methyl-5-(phosphooxymethyl)pyrimidine <=> ADP + 4-Amino-5-hydroxymethyl-2-methylpyrimidine diphosphate (R04509, EC 2.7.4.7). Catalysed by hydroxymethylpyrimidine/phosphomethylpyrimidine kinase: BKP57_13915.
4) 4-Amino-5-hydroxymethyl-2-methylpyrimidine diphosphate + 4-Methyl-5-(2-phosphooxyethyl)thiazole => Thiamin monophosphate. 4-Amino-5-hydroxymethyl-2-methylpyrimidine diphosphate + 4-Methyl-5-(2-phosphooxyethyl)thiazole <=> Diphosphate + Thiamin monophosphate (R03223, EC 2.5.1.3). Catalysed by thiamine-phosphate pyrophosphorylase: BKP57_13905.

[Thiamine biosynthesis, prokaryotes, AIR (+ DXP/glycine) => TMP/TPP (module M00895, partly present)]
1) Sulfur-carrier protein => Adenylyl-[sulfur-carrier protein]. Reaction R07459. No gene is listed for this step.
2) Adenylyl-[sulfur-carrier protein] => Thiocarboxy-[sulfur-carrier protein]. [Enzyme]-S-sulfanylcysteine + Adenylyl-[sulfur-carrier protein] + Reduced acceptor <=> AMP + Thiocarboxy-[sulfur-carrier protein] + [Enzyme]-cysteine + Acceptor (R07461, EC 2.8.1.4). Catalysed by tRNA uracil 4-sulfurtransferase: BKP57_02665.
3) New starting compound: Glycine => Iminoglycine. Glycine + Oxygen <=> Iminoglycine + Hydrogen peroxide (R07463, EC 1.4.3.19). Catalysed by glycine oxidase: BKP57_16355.
4) 1-Deoxy-D-xylulose 5-phosphate + Iminoglycine + Thiocarboxy-[sulfur-carrier protein] => 2-[(2R,5Z)-2-Carboxy-4-methylthiazol-5(2H)-ylidene]ethyl phosphate. 1-Deoxy-D-xylulose 5-phosphate + Iminoglycine + Thiocarboxy-[sulfur-carrier protein] <=> 2-[(2R,5Z)-2-Carboxy-4-methylthiazol-5(2H)-ylidene]ethyl phosphate + Sulfur-carrier protein + 2 H2O (R10247, EC 2.8.1.10). Catalysed by thiazole synthase: BKP57_16365.
5) 2-[(2R,5Z)-2-Carboxy-4-methylthiazol-5(2H)-ylidene]ethyl phosphate <=> 2-(2-Carboxy-4-methylthiazol-5-yl)ethyl phosphate (R09977, EC 5.3.99.10). Catalysed by thiazole tautomerase (transcriptional regulator TenI): BKP57_16350.
6) New starting compound: Aminoimidazole ribotide => 4-Amino-2-methyl-5-(phosphooxymethyl)pyrimidine. Reaction R03472. No gene is listed for this step.
7) 4-Amino-2-methyl-5-(phosphooxymethyl)pyrimidine => 4-Amino-5-hydroxymethyl-2-methylpyrimidine diphosphate. Reaction R04509 (BKP57_13915), as in step 3 of module M00899.
8) 4-Amino-5-hydroxymethyl-2-methylpyrimidine diphosphate + 2-(2-Carboxy-4-methylthiazol-5-yl)ethyl phosphate => Thiamin monophosphate. 4-Amino-5-hydroxymethyl-2-methylpyrimidine diphosphate + 2-(2-Carboxy-4-methylthiazol-5-yl)ethyl phosphate <=> Thiamin monophosphate + Diphosphate + CO2 (R10712, EC 2.5.1.3). Catalysed by thiamine-phosphate pyrophosphorylase: BKP57_13905.
9) Thiamin monophosphate => Thiamin diphosphate. ATP + Thiamin monophosphate <=> ADP + Thiamin diphosphate (R00617, EC 2.7.4.16). Catalysed by thiamine-monophosphate kinase: BKP57_07150.

[Further reactions]
* Thiamine => Thiamin diphosphate. ATP + Thiamine <=> AMP + Thiamin diphosphate (R00619, EC 2.7.6.2). Catalysed by thiamine pyrophosphokinase: BKP57_19675.
* Thiamin diphosphate => Thiamin triphosphate. Thiamin diphosphate + ADP <=> Thiamin triphosphate + AMP (R11319, EC 2.7.4.3). Catalysed by adenylate kinase: BKP57_11465.
* Thiamine => 4-Amino-5-hydroxymethyl-2-methylpyrimidine + 5-(2-Hydroxyethyl)-4-methylthiazole. Thiamine + H2O <=> 4-Amino-5-hydroxymethyl-2-methylpyrimidine + 5-(2-Hydroxyethyl)-4-methylthiazole + H+ (R02133, EC 3.5.99.2). Catalysed by thiaminase (transcriptional activator TenA): BKP57_10730, BKP57_15880.
* 4-Amino-5-aminomethyl-2-methylpyrimidine => 4-Amino-5-hydroxymethyl-2-methylpyrimidine. 4-Amino-5-aminomethyl-2-methylpyrimidine + H2O <=> 4-Amino-5-hydroxymethyl-2-methylpyrimidine + Ammonia (R09993, EC 3.5.99.2). Catalysed by thiaminase (transcriptional activator TenA): BKP57_10730, BKP57_15880.
* [Enzyme]-cysteine + L-Cysteine => [Enzyme]-S-sulfanylcysteine. [Enzyme]-cysteine + L-Cysteine <=> [Enzyme]-S-sulfanylcysteine + L-Alanine (R07460, EC 2.8.1.7). Catalysed by cysteine desulfurase: BKP57_01415, BKP57_02670, BKP57_13990.

[Other genes on the map]
* BKP57_14385: ribosome small subunit-dependent GTPase
* BKP57_19665: ribosome small subunit-dependent GTPase

[Modules complete in this genome]
* Thiamine salvage pathway, HMP/HET => TMP (M00899)
